Pyrimidine catabolism in Pseudodesulfovibrio indicus J2
Subsystem of EMBL GEMs Pseudodesulfovibrio indicus J2, a genome-scale metabolic model of Pseudodesulfovibrio indicus J2. It holds 3 reactions and 2 genes.
The model file names no subsystems; reactions are grouped by the subsystem or pathway that their identifiers have in BiGG, VMH, KEGG or MetaCyc, so a group may be only a fragment of its pathway.

1. Dihydropyrimidinase (5,6-dihydrouracil), EC 3.5.2.2
   5,6-dihydrouracil + H2O -> H+ + N-Carbamoyl-beta-alanine  (cytosol)
   Genes: WP_066799426.1

2. B-ureidopropionase, EC 3.5.1.6
   2 H+ + H2O + N-Carbamoyl-beta-alanine -> Beta-Alanine + CO2 + Ammonium  (cytosol)
   Genes: WP_066806684.1

3. Dihydrouracil dehydrogenase (NADP), EC 1.3.1.2
   5,6-dihydrouracil + Nicotinamide adenine dinucleotide phosphate <-> H+ + Nicotinamide adenine dinucleotide phosphate - reduced + Uracil  (cytosol)

Genes: WP_066799426.1, WP_066806684.1